One subsystem of EMBL GEMs Desulfobacterium autotrophicum HRM2, a genome-scale metabolic model of Desulfobacterium autotrophicum HRM2: 84 reactions and 52 genes.
The model file names no subsystems; reactions are grouped by the subsystem or pathway that their identifiers have in BiGG, VMH, KEGG or MetaCyc, so a group may be only a fragment of its pathway.

1. Adenylate kinase, EC 2.7.4.3
   AMP + ATP <-> 2 ADP  (cytosol)
   Genes: WP_015903598.1

2. Adentylate kinase (GTP), EC 2.7.4.4
   AMP + GTP <-> ADP + GDP  (cytosol)
   Genes: WP_015903598.1

3. Adenylate cyclase, EC 4.6.1.1
   ATP -> CAMP + Diphosphate  (cytosol)
   Genes: WP_015903091.1 or WP_015904202.1 or WP_015904305.1 or WP_015906151.1

4. 3',5'-cyclic-nucleotide phosphodiesterase, EC 3.1.4.53
   CAMP + H2O -> AMP + H+  (cytosol)

5. ATP amine hydrolysis (spontaneous), EC 3.5.4.18
   ATP + H+ + H2O -> ITP + Ammonium  (cytosol)
   Genes: none (spontaneous)

6. Adentylate kinase (ITP)
   AMP + ITP <-> ADP + IDP  (cytosol)
   Genes: WP_015903598.1

7. Nucleoside-triphosphatase (ITP), EC 3.6.1.5
   H2O + ITP -> H+ + IDP + Phosphate  (cytosol)
   Genes: WP_015902919.1

8. Nucleoside triphosphate pyrophosphorylase (itp), EC 3.6.1.8
   H2O + ITP -> H+ + IMP + Diphosphate  (cytosol)
   Genes: WP_015905390.1

9. Cytosine deaminase, EC 3.5.4.1
   Cytosine + H+ + H2O -> Ammonium + Uracil  (cytosol)
   Genes: WP_015903633.1 or WP_015906394.1

10. Dihydrouracil dehydrogenase (NAD), EC 1.3.1.1
   5,6-dihydrouracil + Nicotinamide adenine dinucleotide <-> H+ + Nicotinamide adenine dinucleotide - reduced + Uracil  (cytosol)

11. Deoxyuridine phosphorylase, EC 2.4.2.4
   Deoxyuridine + Phosphate <-> 2-Deoxy-D-ribose 1-phosphate + Uracil  (cytosol)
   Genes: WP_015904663.1

12. Purine-nucleoside phosphorylase (Deoxyadenosine), EC 2.4.2.1
   Deoxyadenosine + Phosphate <-> 2-Deoxy-D-ribose 1-phosphate + Adenine  (cytosol)
   Genes: WP_015904663.1

13. Purine-nucleoside phosphorylase (Deoxyguanosine), EC 2.4.2.4
   Deoxyguanosine + Phosphate <-> 2-Deoxy-D-ribose 1-phosphate + Guanine  (cytosol)
   Genes: WP_015904663.1

14. Purine-nucleoside phosphorylase (Deoxyinosine), EC 2.4.2.4
   Deoxyinosine + Phosphate <-> 2-Deoxy-D-ribose 1-phosphate + Hypoxanthine  (cytosol)
   Genes: WP_015904663.1

15. Hypoxanthine dehydrogenase, EC 1.17.1.4
   H2O + Hypoxanthine + Nicotinamide adenine dinucleotide -> H+ + Nicotinamide adenine dinucleotide - reduced + Xanthine  (cytosol)
   Genes: WP_015905605.1 or WP_041273021.1

16. Xanthine dehydrogenase, EC 1.17.1.4
   H2O + Nicotinamide adenine dinucleotide + Xanthine -> H+ + Nicotinamide adenine dinucleotide - reduced + Urate  (cytosol)
   Genes: WP_015905605.1 or WP_041273021.1

17. Xanthine phosphoribosyltransferase, EC 2.4.2.8
   5-Phospho-alpha-D-ribose 1-diphosphate + Xanthine -> Diphosphate + Xanthosine 5'-phosphate  (cytosol)
   Genes: WP_012662627.1

18. 5'-nucleotidase (XMP), EC 3.1.3.5
   H2O + Xanthosine 5'-phosphate -> Phosphate + Xanthosine  (cytosol)
   Genes: WP_015902866.1

19. Hypoxanthine phosphoribosyltransferase (Hypoxanthine), EC 2.4.2.8
   Hypoxanthine + 5-Phospho-alpha-D-ribose 1-diphosphate -> IMP + Diphosphate  (cytosol)
   Genes: WP_015905060.1

20. Purine-nucleoside phosphorylase (Inosine), EC 2.4.2.15
   Inosine + Phosphate <-> Hypoxanthine + Alpha-D-Ribose 1-phosphate  (cytosol)
   Genes: WP_015904663.1

21. Purine-nucleoside phosphorylase (Adenosine), EC 2.4.2.1
   Adenosine + Phosphate <-> Adenine + Alpha-D-Ribose 1-phosphate  (cytosol)
   Genes: WP_015904663.1

22. Adenine deaminase, EC 3.5.4.2
   Adenine + H+ + H2O -> Hypoxanthine + Ammonium  (cytosol)
   Genes: WP_015904321.1

23. Adenine phosphoribosyltransferase, EC 2.4.2.8
   Adenine + 5-Phospho-alpha-D-ribose 1-diphosphate -> AMP + Diphosphate  (cytosol)
   Genes: WP_041273000.1 or WP_085938447.1

24. Purine-nucleoside phosphorylase (Guanosine), EC 2.4.2.15
   Guanosine + Phosphate <-> Guanine + Alpha-D-Ribose 1-phosphate  (cytosol)
   Genes: WP_015904663.1

25. Guanine deaminase, EC 3.5.4.3
   Guanine + H+ + H2O -> Ammonium + Xanthine  (cytosol)
   Genes: WP_015904697.1 or WP_015905151.1

26. Guanine phosphoribosyltransferase, EC 2.4.2.8
   Guanine + 5-Phospho-alpha-D-ribose 1-diphosphate -> GMP + Diphosphate  (cytosol)
   Genes: WP_015905060.1 or WP_085938447.1

27. Guanylate kinase (GMP:ATP), EC 2.7.4.8
   ATP + GMP <-> ADP + GDP  (cytosol)
   Genes: WP_015903734.1

28. 5'-nucleotidase (GMP), EC 3.1.3.5
   GMP + H2O -> Guanosine + Phosphate  (cytosol)
   Genes: WP_015902866.1

29. Uracil phosphoribosyltransferase, EC 2.4.2.9
   5-Phospho-alpha-D-ribose 1-diphosphate + Uracil -> Diphosphate + UMP  (cytosol)
   Genes: WP_012662896.1 or WP_012663274.1

30. 5'-nucleotidase (UMP), EC 3.1.3.5
   H2O + UMP -> Phosphate + Uridine  (cytosol)
   Genes: WP_015902866.1 or WP_015905299.1

31. UMP kinase, EC 2.7.4.4
   ATP + UMP <-> ADP + UDP  (cytosol)
   Genes: WP_015903605.1 or WP_015904335.1

32. Cytidylate kinase (CMP), EC 2.7.4.25
   ATP + CMP <-> ADP + CDP  (cytosol)
   Genes: WP_015904335.1

33. Nucleoside-diphosphate kinase (ATP:CDP), EC 2.7.4.6
   ATP + CDP <-> ADP + CTP  (cytosol)
   Genes: WP_015903688.1

34. Nucleoside-triphosphatase (CTP), EC 3.6.1.5
   CTP + H2O -> CDP + H+ + Phosphate  (cytosol)
   Genes: WP_015902919.1 or WP_015906221.1

35. Ribonucleoside-diphosphate reductase (CDP), EC 1.17.4.1
   CDP + Reduced thioredoxin -> DCDP + H2O + Oxidized thioredoxin  (cytosol)
   Genes: WP_015903066.1 or WP_015906434.1

36. Cytidylate kinase (dCMP), EC 2.7.4.25
   ATP + DCMP <-> ADP + DCDP  (cytosol)
   Genes: WP_015904335.1

37. Nucleoside-diphosphate kinase (ATP:dCDP), EC 2.7.4.6
   ATP + DCDP <-> ADP + DCTP  (cytosol)
   Genes: WP_015903688.1

38. Nucleoside triphosphate pyrophosphorylase (dctp), EC 3.6.1.65
   DCTP + H2O -> DCMP + H+ + Diphosphate  (cytosol)
   Genes: WP_015905390.1 or WP_015906433.1

39. 5'-nucleotidase (dCMP), EC 3.1.3.89
   DCMP + H2O -> Deoxycytidine + Phosphate  (cytosol)
   Genes: WP_015902866.1

40. Nucleoside triphosphate pyrophosphorylase (ctp), EC 3.6.1.8
   CTP + H2O -> CMP + H+ + Diphosphate  (cytosol)
   Genes: WP_015905390.1 or WP_015906433.1

41. Ribonucleoside triphosphate reductase  CTP, EC 1.17.4.2
   CTP + Reduced thioredoxin -> DCTP + H2O + Oxidized thioredoxin  (cytosol)
   Genes: WP_012662848.1 or WP_015904973.1

42. Diguanylate cyclase
   2 GTP -> 2 Diphosphate + Cyclic diguanosine monophosphate  (cytosol)
   Genes: WP_012662614.1 or WP_012662838.1 or WP_012663229.1 or WP_012663282.1 or WP_015903465.1 or WP_015903636.1 or WP_015903960.1 or WP_015904602.1 or WP_015905680.1 or WP_015905745.1 or WP_015906112.1 or WP_041273109.1

43. GTP amine hydrolysis (spontaneous)
   GTP + H+ + H2O -> Ammonium + XTP  (cytosol)
   Genes: none (spontaneous)

44. Nucleoside triphosphate pyrophosphorylase (xtp), EC 3.6.1.66
   H2O + XTP -> H+ + Diphosphate + Xanthosine 5'-phosphate  (cytosol)
   Genes: WP_015905553.1

45. Linear diguanylate phosphodiesterase
   H2O + 5-Phosphoguanylyl(3->5)guanosine -> 2 GMP + H+  (cytosol)

46. Nucleoside-diphosphate kinase (ATP:GDP), EC 2.7.4.6
   ATP + GDP <-> ADP + GTP  (cytosol)
   Genes: WP_015903688.1

47. Nucleoside-diphosphate kinase (ATP:UDP), EC 2.7.4.6
   ATP + UDP <-> ADP + UTP  (cytosol)
   Genes: WP_015903688.1

48. Nucleoside triphosphate pyrophosphorylase (utp), EC 3.6.1.8
   H2O + UTP -> H+ + Diphosphate + UMP  (cytosol)
   Genes: WP_015905390.1

49. Ribonucleoside triphosphate reductase  UTP, EC 1.17.4.2
   Reduced thioredoxin + UTP -> DUTP + H2O + Oxidized thioredoxin  (cytosol)
   Genes: WP_012662848.1 or WP_015904973.1

50. DUTP diphosphatase, EC 3.6.1.23
   DUTP + H2O -> DUMP + H+ + Diphosphate  (cytosol)
   Genes: WP_015905390.1

51. 5'-nucleotidase (dUMP), EC 3.1.3.89
   DUMP + H2O -> Deoxyuridine + Phosphate  (cytosol)
   Genes: WP_015902866.1 or WP_015905299.1

52. Thymidylate synthase, EC 2.1.1.45
   DUMP + 5,10-Methylenetetrahydrofolate -> 7,8-Dihydrofolate + DTMP  (cytosol)
   Genes: WP_012662569.1 or WP_015903693.1

53. DTMP kinase, EC 2.7.4.9
   ATP + DTMP <-> ADP + DTDP  (cytosol)
   Genes: WP_015904532.1

54. Nucleoside-diphosphate kinase (ATP:dTDP), EC 2.7.4.6
   ATP + DTDP <-> ADP + DTTP  (cytosol)
   Genes: WP_015903688.1

55. Nucleoside triphosphate pyrophosphorylase (dttp), EC 3.6.1.19
   DTTP + H2O -> DTMP + H+ + Diphosphate  (cytosol)
   Genes: WP_015905390.1

56. 5'-nucleotidase (dTMP), EC 3.1.3.89
   DTMP + H2O -> Phosphate + Thymidine  (cytosol)
   Genes: WP_015902866.1 or WP_015905299.1

57. Thymidine kinase (ATP:thymidine), EC 2.7.1.21
   ATP + Thymidine -> ADP + DTMP + H+  (cytosol)

58. Uridylate kinase (dUMP), EC 2.7.4.9
   ATP + DUMP <-> ADP + DUDP  (cytosol)
   Genes: WP_015904335.1

59. Nucleoside-diphosphate kinase (ATP:dUDP), EC 2.7.4.6
   ATP + DUDP <-> ADP + DUTP  (cytosol)
   Genes: WP_015903688.1

60. Nicotinate-nucleotide adenylyltransferase, EC 2.7.7.18
   ATP + H+ + Nicotinate D-ribonucleotide <-> Deamino-NAD+ + Diphosphate  (cytosol)
   Genes: WP_015905018.1

61. 5'-nucleotidase (CMP), EC 3.1.3.91
   CMP + H2O -> Cytidine + Phosphate  (cytosol)
   Genes: WP_015902866.1

62. 5'-nucleotidase (AMP), EC 3.1.3.5
   AMP + H2O -> Adenosine + Phosphate  (cytosol)
   Genes: WP_015902866.1

63. Adenosine deaminase, EC 3.5.4.4
   Adenosine + H+ + H2O -> Inosine + Ammonium  (cytosol)
   Genes: WP_015905151.1

64. Adenosine kinase, EC 2.7.1.74
   Adenosine + ATP -> ADP + AMP + H+  (cytosol)
   Genes: WP_015903598.1

65. Nucleoside-triphosphatase (GTP), EC 3.6.5.6
   GTP + H2O -> GDP + H+ + Phosphate  (cytosol)
   Genes: WP_015902919.1 or WP_015906221.1

66. Nucleoside triphosphate pyrophosphorylase (gtp), EC 3.6.1.8
   GTP + H2O -> GMP + H+ + Diphosphate  (cytosol)
   Genes: WP_012662566.1 or WP_015905390.1 or WP_015906433.1

67. Nucleoside triphosphate pyrophosphorylase (atp), EC 3.6.1.8
   ATP + H2O -> AMP + H+ + Diphosphate  (cytosol)
   Genes: WP_015905390.1

68. Ribonucleoside-diphosphate reductase (ADP), EC 1.17.4.1
   ADP + Reduced thioredoxin -> DADP + H2O + Oxidized thioredoxin  (cytosol)
   Genes: WP_015903066.1 or WP_015906434.1

69. Deoxyadenylate kinase, EC 2.7.4.3
   ATP + DAMP <-> ADP + DADP  (cytosol)
   Genes: WP_015903598.1

70. Nucleoside-diphosphate kinase (ATP:dADP), EC 2.7.4.6
   ATP + DADP <-> ADP + DATP  (cytosol)
   Genes: WP_015903688.1

71. DATP amine hydrolysis (spontaneous)
   DATP + H+ + H2O -> DITP + Ammonium  (cytosol)
   Genes: none (spontaneous)

72. Nucleoside triphosphate pyrophosphorylase (ditp), EC 3.6.1.66
   DITP + H2O -> DIMP + H+ + Diphosphate  (cytosol)
   Genes: WP_015905390.1 or WP_015905553.1

73. 5'-nucleotidase (dIMP)
   DIMP + H2O -> Deoxyinosine + Phosphate  (cytosol)

74. Nucleoside triphosphate pyrophosphorylase (datp), EC 3.6.1.19
   DATP + H2O -> DAMP + H+ + Diphosphate  (cytosol)
   Genes: WP_015905390.1

75. 5'-nucleotidase (dAMP), EC 3.1.3.89
   DAMP + H2O -> Deoxyadenosine + Phosphate  (cytosol)
   Genes: WP_015902866.1

76. Ribonucleoside-diphosphate reductase (GDP), EC 1.17.4.1
   GDP + Reduced thioredoxin -> DGDP + H2O + Oxidized thioredoxin  (cytosol)
   Genes: WP_015903066.1 or WP_015906434.1

77. Deoxyguanylate kinase (dGMP:ATP), EC 2.7.4.8
   ATP + DGMP <-> ADP + DGDP  (cytosol)
   Genes: WP_015903734.1

78. Nucleoside-diphosphate kinase (ATP:dGDP), EC 2.7.4.6
   ATP + DGDP <-> ADP + DGTP  (cytosol)
   Genes: WP_015903688.1

79. Nucleoside triphosphate pyrophosphorylase (dgtp), EC 3.6.1.19
   DGTP + H2O -> DGMP + H+ + Diphosphate  (cytosol)
   Genes: WP_012662566.1 or WP_015905390.1 or WP_015906433.1

80. 5'-nucleotidase (dGMP), EC 3.1.3.89
   DGMP + H2O -> Deoxyguanosine + Phosphate  (cytosol)
   Genes: WP_015902866.1

81. Nucleoside triphosphate tripolyhydrolase, EC 3.1.5.1
   DGTP + H2O -> Deoxyguanosine + Inorganic triphosphate  (cytosol)
   Genes: WP_012662820.1

82. Ribonucleoside-diphosphate reductase (UDP), EC 1.17.4.1
   Reduced thioredoxin + UDP -> DUDP + H2O + Oxidized thioredoxin  (cytosol)
   Genes: WP_015903066.1 or WP_015906434.1

83. Ribonucleoside triphosphate reductase  ATP, EC 1.17.4.2
   ATP + Reduced thioredoxin -> DATP + H2O + Oxidized thioredoxin  (cytosol)
   Genes: WP_012662848.1 or WP_015904973.1

84. Ribonucleoside triphosphate reductase  GTP, EC 1.17.4.2
   GTP + Reduced thioredoxin -> DGTP + H2O + Oxidized thioredoxin  (cytosol)
   Genes: WP_012662848.1 or WP_015904973.1

Subsystem: Nucleotide Salvage Pathway